phloridzin biosynthesis

Organism: Musa acuminata
Source: BananaCyc enzyme list, placed on PMN pathways by enzyme name (computationally predicted pathway/genome database)

Identifier: PWY-6515
Pathway class: Flavonoid Biosynthesis
Expected taxonomic range: Viridiplantae
Expected taxonomic range: Viridiplantae
References: PMID 20356611, 20410591

Summary (from the reference record of this pathway):
phlorizin is a phenylproponoid derivative also known as phloretin 2-beta glucoside, it is a dihydrochalcone and the structure closely resembles the precursors chalcones [PMID 20356611]. phlorizin was first discovered in 1835 as a bitter tasting compound in barks of apple trees. Its distribution in the plant kingdom seems more widely present in the Malus species. Tissue distribution of the compound differs considerably; in Malus pumila and Lithocarpus polystachyus it mainly exists in fruits, in Malus hupehensis it is found in the stem and root barks, young leaves and fruits. The root bark contained more of it than the stem bark [PMID 20410591]. In Malus domestica, 90% of the soluble phenolics in the leaves is that of the dihydrochalcone phlorizin. This compound has been used for medicinal properties for a long time, modern medicine uses it in the control of blood sugar levels, protective agent to the heart from scavenging oxygen free radicals and antioxidant injuries. Studies have also shown that phlorizin has estrogenic and antiestrogenic activities [PMID 20410591]. Dihydrochalcones are related to flavonoids but very less is known about their biosynthetic route, some enzymes have been cloned and it seems to depend on the presence of a dehydrogenase that can convert the substrate p-dihydrocoumaroyl-CoA from 4-coumaroyl-CoA. No phlorizin biosynthesis occurs in Pyrus communis which is a closely related species of apples. This is due to the absence of the enzyme capable of catalyzing the first step of the biosynthesis namely the formation of p-dihydrocoumaroyl-CoA from 4-coumaroyl-CoA.

Reactions in order:
1. (E)-4-coumaroyl-CoA + NADPH + H+ => dihydro-4-coumaroyl-CoA + NADP+ (EC 1.3.1.117; RXN-11467)
   no enzyme is linked to this step in the database
2. dihydro-4-coumaroyl-CoA + 3 malonyl-CoA + 3 H+ => phloretin + 4 coenzyme A + 3 CO2 (EC 2.3.1.74; RXN-11468)
   no enzyme is linked to this step in the database
3. UDP-α-D-glucose + phloretin => phlorizin + UDP (EC 2.4.1.357; RXN-11465)
   enzyme: phloretin UDP-glycosyltransferase, encoded by MA01_G07170

Genes (1): MA01_G07170
